CDP-diacylglycerol biosynthesis in Thermus parvatiensis

Class: Phospholipid metabolism. Proteins placed by automatic annotation (unreviewed entries).

Sub-pathway: CDP-diacylglycerol from sn-glycerol 3-phosphate
Step 3 of 3: phosphatidate cytidylyltransferase (EC 2.7.7.41). Genes: AV541_06435 (A0A0X8D9B3)
  a 1,2-diacyl-sn-glycero-3-phosphate + CTP + H(+) = a CDP-1,2-diacyl-sn-glycerol + diphosphate [RHEA:16229]
